Glutathione metabolism - Mesorhizobium onobrychidis
KEGG pathway moh00480
Organism: Mesorhizobium onobrychidis (Prokaryotes > Bacteria > Alphaproteobacteria > Mesorhizobium)
The steps and any description are KEGG's general ones. This genome's genes are matched to them by orthology.
Class: Metabolism > Metabolism of other amino acids

## Glutathione biosynthesis, glutamate => glutathione (module M00118, complete in this genome)
(1) L-Glutamate => gamma-L-Glutamyl-L-cysteine. ATP + L-Glutamate + L-Cysteine <=> ADP + Orthophosphate + gamma-L-Glutamyl-L-cysteine (R00894, EC 6.3.2.2). Catalysed by glutamate---cysteine ligase: IHQ72_08725.
(2) gamma-L-Glutamyl-L-cysteine => Glutathione. ATP + gamma-L-Glutamyl-L-cysteine + Glycine <=> ADP + Orthophosphate + Glutathione (R00497, EC 6.3.2.3). Catalysed by glutathione synthase: gshB (IHQ72_03180), IHQ72_18420.

## Further reactions
* 5-Oxoproline => L-Glutamate. ATP + 5-Oxoproline + 2 H2O <=> ADP + Orthophosphate + L-Glutamate (R00251, EC 3.5.2.9). Catalysed by 5-oxoprolinase (ATP-hydrolysing): IHQ72_16790.
* NADPH + Glutathione disulfide => NADP+ + Glutathione. 2 Glutathione + NADP+ <=> Glutathione disulfide + NADPH + H+ (R00115, EC 1.8.1.7). Catalysed by glutathione reductase (NADPH): gor (IHQ72_21490).
* Glutathione => Cys-Gly + L-Glutamate. Glutathione + H2O <=> Cys-Gly + L-Glutamate (R00494, EC 3.4.19.13). Catalysed by gamma-glutamyltranspeptidase / glutathione hydrolase: ggt (IHQ72_08985), ggt (IHQ72_34990).
* Cys-Gly => Glycine + L-Cysteine. Cys-Gly + H2O <=> L-Cysteine + Glycine (R00899, EC 3.4.11.1, 3.4.11.2). Catalysed by leucyl aminopeptidase: IHQ72_25770, IHQ72_35350; aminopeptidase N: pepN (IHQ72_26375).
* Glutathione + L-Amino acid => (5-L-Glutamyl)-L-amino acid + Cys-Gly. Glutathione + L-Amino acid <=> Cys-Gly + (5-L-Glutamyl)-L-amino acid (R01262, EC 2.3.2.2). Catalysed by gamma-glutamyltranspeptidase / glutathione hydrolase: ggt.
* RX + Glutathione => R-S-Glutathione. RX + Glutathione <=> Halide + R-S-Glutathione (R03522, EC 2.5.1.18). Catalysed by glutathione S-transferase: IHQ72_00300, IHQ72_03370, IHQ72_03470, IHQ72_03565, IHQ72_06440, IHQ72_06645, IHQ72_12415, IHQ72_17355, IHQ72_21330, IHQ72_23535, IHQ72_25110, IHQ72_25280, IHQ72_25670, IHQ72_25990.
* R-S-Glutathione => R-S-Cysteinylglycine + L-Glutamate. R-S-Glutathione + H2O <=> R-S-Cysteinylglycine + L-Glutamate (R03916, EC 2.3.2.2). Catalysed by gamma-glutamyltranspeptidase / glutathione hydrolase: ggt.
* R-S-Cysteinylglycine => S-Substituted L-cysteine + Glycine. R-S-Cysteinylglycine + H2O <=> S-Substituted L-cysteine + Glycine (R04951, EC 3.4.11.1, 3.4.11.2). Catalysed by leucyl aminopeptidase: IHQ72_25770, IHQ72_35350; aminopeptidase N: pepN.
* Glutathione <=> Cys-Gly + 5-Oxoproline (R11861, EC 4.3.2.7). Catalysed by glutathione-specific gamma-glutamylcyclotransferase: IHQ72_07345, IHQ72_12145.
* Glutathione => Glutathione disulfide. 2 Glutathione + ROOH <=> Glutathione disulfide + H2O + ROH (R12578, EC 1.11.1.27). Catalysed by glutaredoxin/glutathione-dependent peroxiredoxin: IHQ72_29170.
* NADP+ => NADPH. Isocitrate + NADP+ <=> 2-Oxoglutarate + CO2 + NADPH + H+ (R00267, EC 1.1.1.42). Catalysed by isocitrate dehydrogenase: IHQ72_23530.
* NADP+ => NADPH. 6-Phospho-D-gluconate + NADP+ <=> D-Ribulose 5-phosphate + CO2 + NADPH + H+ (R01528, EC 1.1.1.44). Catalysed by 6-phosphogluconate dehydrogenase: gnd (IHQ72_04780), gndA (IHQ72_09240).
* NADP+ => NADPH. beta-D-Glucose 6-phosphate + NADP+ <=> D-Glucono-1,5-lactone 6-phosphate + NADPH + H+ (R02736, EC 1.1.1.363, 1.1.1.49). Catalysed by glucose-6-phosphate 1-dehydrogenase: zwf (IHQ72_04775), zwf (IHQ72_08515).
* L-Ornithine => Putrescine. L-Ornithine <=> Putrescine + CO2 (R00670, EC 4.1.1.17). Catalysed by ornithine decarboxylase: IHQ72_10425, IHQ72_16720.

## Compounds on the reference map, across all species
NADPH; NADP+; Acetyl-CoA; L-Glutamate; Glycine; Glutathione; Ascorbate; L-Ornithine; L-Cysteine; Glutathione disulfide; Putrescine; L-Amino acid; Spermidine; gamma-L-Glutamyl-L-cysteine; Spermine; RX; Cys-Gly; Cadaverine; 5-Oxoproline; Trypanothione; R-S-Glutathione; Trypanothione disulfide; Bis-gamma-glutamylcystine; (5-L-Glutamyl)-L-amino acid; Dehydroascorbate; S-Substituted L-cysteine; S-Substituted N-acetyl-L-cysteine; R-S-Cysteinylglycine; Glutathionylspermidine; Glutathionylspermine; Bis(glutathionyl)spermine; Bis(glutathionyl)spermine disulfide; Aminopropylcadaverine; Glutathionylaminopropylcadaverine; Homotrypanothione; Homotrypanothione disulfide; Tryparedoxin; Tryparedoxin disulfide

## Modules complete in this genome
* Glutathione biosynthesis, glutamate => glutathione (M00118)

## Related pathways
* Arginine biosynthesis; Alanine, aspartate and glutamate metabolism; Cysteine and methionine metabolism; Taurine and hypotaurine metabolism; Cyanoamino acid metabolism
